Lipid IV(A) biosynthesis in Ignatzschineria ureiclastica

Class: Glycolipid biosynthesis. Proteins placed by automatic annotation (unreviewed entries).

Sub-pathway: lipid IV(A) from (3R)-3-hydroxytetradecanoyl-[acyl-carrier-protein] and UDP-N-acetyl-alpha-D-glucosamine
Step 1 of 6: acyl-[acyl-carrier-protein]--UDP-N-acetylglucosamine O-acyltransferase (EC 2.3.1.129). Genes: lpxA (DC083_01280, A0A2U2AGR9)
  a (3R)-hydroxyacyl-[ACP] + UDP-N-acetyl-alpha-D-glucosamine = a UDP-3-O-[(3R)-3-hydroxyacyl]-N-acetyl-alpha-D-glucosamine + holo-[ACP] [RHEA:67812]
Step 2 of 6: UDP-3-O-acyl-N-acetylglucosamine deacetylase (EC 3.5.1.108). Genes: lpxC (DC083_08255, A0A2U2AD98)
  a UDP-3-O-[(3R)-3-hydroxyacyl]-N-acetyl-alpha-D-glucosamine + H2O = a UDP-3-O-[(3R)-3-hydroxyacyl]-alpha-D-glucosamine + acetate [RHEA:67816]
Step 4 of 6: UDP-2,3-diacylglucosamine diphosphatase (EC 3.6.1.54). Genes: lpxH (DC083_09205, A0A2U2ACT6)
  UDP-2-N,3-O-bis[(3R)-3-hydroxytetradecanoyl]-alpha-D-glucosamine + H2O = 2-N,3-O-bis[(3R)-3-hydroxytetradecanoyl]-alpha-D-glucosaminyl 1-phosphate + UMP + 2 H(+) [RHEA:25213]
Step 6 of 6: tetraacyldisaccharide 4'-kinase (EC 2.7.1.130). Genes: lpxK (DC083_07645, A0A2U2AE76)
  a lipid A disaccharide + ATP = a lipid IVA + ADP + H(+) [RHEA:67840]
